A KEGG organism pathway
Organism: Macaca fascicularis (crab-eating macaque) (Eukaryotes > Animals > Mammals > Primates)
The steps and any description are KEGG's general ones. This genome's genes are matched to them by orthology.

Interactions and regulation (reference wiring, genes placed by orthology):
- Key: -> activation, -| inhibition, => induced expression, =| repressed expression, --- binding, -+- dissociation, ..> indirect effect, -/- lost interaction, ... state change.
- TCN1 --- Cyanocobalamin/Methylcobalamin/Cobamide coenzyme
- ZNF143/ZNF76 --- HCFC1
- ZNF143/ZNF76 is linked to THAP11 (relation type not given)
- HCFC1 => MMACHC
- MMAB -> Cob(II)alamin (binding/association)
- Cobamide coenzyme -> MMUT
- Cobamide coenzyme --- MMAA
- MMAA --- MMUT
- CBLIF --- Cyanocobalamin/Methylcobalamin/Cobamide coenzyme
- TCN2 --- Cyanocobalamin/Methylcobalamin/Cobamide coenzyme
- TCN2 --- CD320
- CD320 --- TCN2
- TCN2 -+- Cyanocobalamin/Methylcobalamin/Cobamide coenzyme
- Hydroxocobalamin/Cyanocobalamin/Methylcobalamin -> MMACHC (binding/association)
- Cob(II)alamin --- MMADHC
- Cob(II)alamin -> MMADHC (binding/association)
- MMADHC ... Cob(II)alamin
- [Methionine synthase]-cob(II)alamin -> MTRR (binding/association)

Genes:
- MTR (102134491): methionine synthase isoform X1 [K00548; EC 2.1.1.13]
- MTRR (101925754): methionine synthase reductase isoform X1 [K00597; EC 1.16.1.8]
- MMAB (102124961): corrinoid adenosyltransferase MMAB [K00798; EC 2.5.1.17]
- MMUT (102131105): methylmalonyl-CoA mutase, mitochondrial [K01847; EC 5.4.99.2]
- ABCD4 (102123075): lysosomal cobalamin transporter ABCD4 isoform X1 [K05678; EC 7.6.2.8]
- CD320 (102142585): CD320 antigen isoform X1 [K06734]
- MMAA (102138013): GTPase [K07588; EC 3.6.5.-]
- PRDX1 (101867473): peroxiredoxin-1 [K13279; EC 1.11.1.24]
- CBLIF (102131674): gastric intrinsic factor [K14615]
- LMBRD1 (101865499): LMBR1 domain-containing protein 1 [K14617]
- MMACHC (102121304): cyanocobalamin reductase / alkylcobalamin dealkylase [K14618; EC 1.16.1.6, 2.5.1.151]
- TCN2 (102116351): transcobalamin-2 [K14619]
- HCFC1 (101866531): host cell factor 1 [K14966]
- ZNF143 (101925649): zinc finger protein 143 isoform X3 [K20828]
- ZNF76 (102127112): zinc finger protein 76 isoform X3 [K20828]
- THAP11 (102119585): THAP domain-containing protein 11 [K23211]
- TCN1 (102132053): transcobalamin-1 [K25741]
- MMADHC (101865845): cobalamin trafficking protein CblD [K26006]

This pathway is Cobalamin transport and metabolism - Macaca fascicularis (crab-eating macaque).
KEGG pathway mcf04980
Class: Organismal Systems > Digestive system
